Vesicle trafficking > post-Golgi trafficking > vesicle tethering > Golgin-mediated tethering > golgin (GC5/TMF)
Vanilla planifolia, MapMan bin assignment (PLAZA 5.0)

Identifier: 22.3.4.10.6
Parent bin: Vesicle trafficking > post-Golgi trafficking > vesicle tethering > Golgin-mediated tethering

Genes assigned to this bin (1):
- HPP92_003835
